Pathway: Viral life cycle - HIV-1 - Capsella rubella (pink shepherd's-purse)
KEGG pathway crb03250
Organism: Capsella rubella (pink shepherd's-purse) (Eukaryotes > Plants > Eudicots > Mustard family)
Projected from a reference pathway through KEGG orthologs, so not all of it need apply to this organism.
Class: Genetic Information Processing > Information processing in viruses

Interactions and regulation (reference wiring, genes placed by orthology):
- 17875980 [TRPO3]/17899522 [TRPO3] binds 17875947 [CPSF6_7]/17899103 [CPSF6_7].
- 17875947 [CPSF6_7]/17899103 [CPSF6_7] binds 17875980 [TRPO3]/17899522 [TRPO3].
- 17875419 [RAN] group (17875419 [RAN], 17876828 [RAN], 17881899 [RAN], 17883211 [RAN]) binds 17884146 [XPO1]/17891878 [XPO1].

Genes:
- 17877378: deoxynucleoside triphosphate triphosphohydrolase SAMHD1 homolog [K22544; EC 3.1.5.-]
- 17891361: peptidyl-prolyl cis-trans isomerase Pin1 [K09578; EC 5.2.1.8]
- 17892265: chromatin structure-remodeling complex protein BSH [K11648]
- 17875947: cleavage and polyadenylation specificity factor subunit 6 [K14398]
- 17899103: cleavage and polyadenylation specificity factor subunit 6 [K14398]
- 17875980: transportin MOS14 isoform X1 [K15436]
- 17899522: importin-13 isoform X1 [K15436]
- 17893259: histone acetyltransferase HAC5 isoform X1 [K04498; EC 2.3.1.48]
- 17895828: histone acetyltransferase HAC1 isoform X1 [K04498; EC 2.3.1.48]
- 17896182: histone acetyltransferase HAC2 [K04498; EC 2.3.1.48]
- 17897214: histone acetyltransferase HAC4 [K04498; EC 2.3.1.48]
- 17897292: histone acetyltransferase HAC12 isoform X1 [K04498; EC 2.3.1.48]
- 17887179: histone acetyltransferase GCN5 [K06062; EC 2.3.1.48]
- 17874893: cyclin-T1-5 isoform X1 [K15188]
- 17879625: cyclin-T1-2 [K15188]
- 17880655: cyclin-T1-4 [K15188]
- 17896680: cyclin-T1-3 isoform X1 [K15188]
- 17898068: putative cyclin-T1-1 [K15188]
- 17876425: transcription elongation factor SPT4 homolog 2 [K15171]
- 17884552: transcription elongation factor SPT4 homolog 1 [K15171]
- 17884283: putative transcription elongation factor SPT5 homolog 1 [K15172]
- 17887721: putative transcription elongation factor SPT5 homolog 2 [K15172]
- 17884146: protein EXPORTIN 1A [K14290]
- 17891878: protein EXPORTIN 1B [K14290]
- 17875419: GTP-binding nuclear protein Ran-3 [K07936]
- 17876828: GTP-binding nuclear protein Ran1 [K07936]
- 17881899: GTP-binding nuclear protein Ran-2 [K07936]
- 17883211: GTP-binding nuclear protein Ran-2 [K07936]
- 17883541: protein ELC-like [K12183]
- 17888912: protein ELC-like [K12183]
- 17893490: protein ELC [K12183]
- 17877006: vacuolar protein sorting-associated protein 20 homolog 1 [K12195]
- 17881115: vacuolar protein sorting-associated protein 20 homolog 2 [K12195]
- 111830708: vacuolar protein sorting-associated protein 32 homolog 2-like isoform X1 [K12194]
- 17880430: vacuolar protein sorting-associated protein 32 homolog 2 [K12194]
- 17891691: vacuolar protein sorting-associated protein 32 homolog 1 [K12194]
- 17899395: vacuolar-sorting protein BRO1 [K12200]
- 17889973: protein SUPPRESSOR OF K(+) TRANSPORT GROWTH DEFECT 1 [K12196]
